Organism: Mesorhizobium denitrificans. Proteins placed by automatic annotation (unreviewed entries).

Sub-pathway: XMP from IMP
Step 1 of 1: IMP dehydrogenase (EC 1.1.1.205). Genes: guaB (DY251_17085, A0A371X940)
  IMP + NAD(+) + H2O = XMP + NADH + H(+) [RHEA:11708]

Pathway: XMP biosynthesis via de novo pathway (purine metabolism) in Mesorhizobium denitrificans.
